(R)-pantothenate biosynthesis in Clostridium tyrobutyricum DIVETGP

Class: Cofactor biosynthesis. Proteins placed by automatic annotation (unreviewed entries).

Sub-pathway: (R)-pantoate from 3-methyl-2-oxobutanoate
Step 1 of 2: 3-methyl-2-oxobutanoate hydroxymethyltransferase (EC 2.1.2.11). Genes: panB (CTDIVETGP_0907, W6NFJ5)
  (6R)-5,10-methylene-5,6,7,8-tetrahydrofolate + 3-methyl-2-oxobutanoate + H2O = 2-dehydropantoate + (6S)-5,6,7,8-tetrahydrofolate [RHEA:11824]
Step 2 of 2: 2-dehydropantoate 2-reductase (EC 1.1.1.169). Genes: CTDIVETGP_2851 (W6N8A0)
  (R)-pantoate + NADP(+) = 2-dehydropantoate + NADPH + H(+) [RHEA:16233]

Sub-pathway: beta-alanine from L-aspartate
Step 1 of 1: aspartate 1-decarboxylase (EC 4.1.1.11). Genes: panD (CTDIVETGP_0909, W6N6D6)
  L-aspartate + H(+) = beta-alanine + CO2 [RHEA:19497]

Sub-pathway: (R)-pantothenate from (R)-pantoate and beta-alanine
Step 1 of 1: pantoate--beta-alanine ligase (AMP-forming) (EC 6.3.2.1). Genes: panC (CTDIVETGP_0908, W6N332)
  (R)-pantoate + beta-alanine + ATP = (R)-pantothenate + AMP + diphosphate + H(+) [RHEA:10912]
